A KEGG organism pathway
Organism: Petroclostridium sp. X23 (Prokaryotes > Bacteria > Clostridia > Petroclostridium)
Genes are placed on KEGG's reference pathway by orthology. The organism may not use every step.

[Reactions]
  2-Hydroxycyclohexane-1-carbonyl-CoA => 2-Oxocyclohexane-1-carbonyl-CoA. 2-Hydroxycyclohexane-1-carbonyl-CoA + NAD+ <=> 2-Oxocyclohexane-1-carbonyl-CoA + NADH + H+ (R05582, EC 1.1.1.-). Catalysed by 2-hydroxycyclohexanecarboxyl-CoA dehydrogenase: fabG (QKW49_25200).
  2-Hydroxy-2,4-pentadienoate => 4-Hydroxy-2-oxopentanoate. 2-Hydroxy-2,4-pentadienoate + H2O <=> 4-Hydroxy-2-oxopentanoate (R02601, EC 4.2.1.80). Catalysed by 2-keto-4-pentenoate hydratase: QKW49_00460.
  4-Hydroxy-2-oxopentanoate => Acetaldehyde + Pyruvate. Acetaldehyde + Pyruvate <=> 4-Hydroxy-2-oxopentanoate (R00750, EC 4.1.3.39). Catalysed by 4-hydroxy 2-oxovalerate aldolase: dmpG (QKW49_00455).
  Acetaldehyde <=> Acetyl-CoA. Acetaldehyde + CoA + NAD+ <=> Acetyl-CoA + NADH + H+ (R00228, EC 1.2.1.10). Catalysed by acetaldehyde dehydrogenase: QKW49_00450.
  2-Hydroxymuconate <=> gamma-Oxalocrotonate (R03966, EC 5.3.2.6). Catalysed by 4-oxalocrotonate tautomerase: QKW49_22335.
  (S)-3-Hydroxybutanoyl-CoA => Acetoacetyl-CoA. (S)-3-Hydroxybutanoyl-CoA + NADP+ <=> Acetoacetyl-CoA + NADPH + H+ (R01976, EC 1.1.1.157). Catalysed by 3-hydroxybutyryl-CoA dehydrogenase: QKW49_25205.
  Acetoacetyl-CoA => Acetyl-CoA. 2 Acetyl-CoA <=> CoA + Acetoacetyl-CoA (R00238, EC 2.3.1.9). Catalysed by acetyl-CoA C-acetyltransferase: QKW49_25210.
  Glutaconyl-1-CoA => Crotonoyl-CoA. Glutaconyl-1-CoA <=> Crotonoyl-CoA + CO2 (R03028, EC 1.3.8.6, 7.2.4.5). Catalysed by carboxybiotin decarboxylase: QKW49_01385; glutaconyl-CoA/methylmalonyl-CoA decarboxylase subunit gamma: QKW49_01380; glutaconyl-CoA/methylmalonyl-CoA decarboxylase subunit delta: QKW49_01375.

The pathway described above: Benzoate degradation - Petroclostridium sp. X23
KEGG pathway petr00362
Class: Metabolism > Xenobiotics biodegradation and metabolism
